EMBL GEMs Corynebacterium oculi NML 130210: Inorganic Ion Transport and Metabolism
Organism: Corynebacterium oculi NML 130210
24 reactions and 17 genes.
The model file names no subsystems; reactions are grouped by the subsystem or pathway that their identifiers have in BiGG, VMH, KEGG or MetaCyc, so a group may be only a fragment of its pathway.

1. Iron (II) transport via ABC system (periplasm)
   ATP [cytosol] + H2O [cytosol] + Fe2+ [periplasm] => ADP [cytosol] + Fe2+ [cytosol] + H+ [cytosol] + Phosphate [cytosol]
   Genes: WP_055121430.1 or WP_082422204.1

2. Iron (II) transport in via proton symport (periplasm)
   Fe2+ [periplasm] + H+ [periplasm] => Fe2+ [cytosol] + H+ [cytosol]
   Genes: WP_055122819.1

3. Fe-enterobactin transport via ABC system (periplasm), EC 3.6.3.34
   ATP [cytosol] + H2O [cytosol] + Fe-enterobactin [periplasm] => ADP [cytosol] + Fe-enterobactin [cytosol] + H+ [cytosol] + Phosphate [cytosol]
   Genes: WP_055123128.1 and WP_055123129.1 and WP_055123138.1 and WP_055123139.1

4. Fe-enterobactin reduction (Fe(III)-unloading)
   2 Fe-enterobactin + Reduced FMN => 2 Enterochelin + 2 Fe2+ + FMN + 2 H+  (cytosol)

5. Enterochelin transport (secretion periplasm)
   Enterochelin [periplasm] + H+ [periplasm] => H+ [cytosol] + Enterochelin [extracellular space]
   Genes: WP_055123118.1

6. Ferroxidase, EC 1.16.3.1
   4 Fe2+ + 4 H+ + O2 => 4 Fe3+ + 2 H2O  (periplasm)
   Genes: WP_055122790.1

7. Hydrogen sulfide oxidation
   Hydrogen sulfide + 2 O2 => 2 H+ + Sulfate  (cytosol)

8. Magnesium (Mg+2) ABC transporter (ubtake, periplasm), EC 3.6.3.2
   ATP [cytosol] + H2O [cytosol] + Magnesium [periplasm] => ADP [cytosol] + H+ [cytosol] + Magnesium [cytosol] + Phosphate [cytosol]
   Genes: WP_055122471.1

9. Manganese (Mn+2) transport out via proton antiport (periplasm)
   Mn2+ [cytosol] + H+ [periplasm] => H+ [cytosol] + Mn2+ [periplasm]
   Genes: WP_055122977.1

10. Sodium transport out via proton antiport (cytoplasm to periplasm)
   Sodium [cytosol] + H+ [periplasm] => H+ [cytosol] + Sodium [periplasm]
   Genes: WP_055121312.1 or WP_055122985.1

11. Ammonia reversible transport (periplasm)
   Ammonium [periplasm] <=> Ammonium [cytosol]
   Genes: none (spontaneous)

12. O2 transport via diffusion (periplasm)
   O2 [periplasm] <=> O2 [cytosol]
   Genes: none (spontaneous)

13. Salmochelin S4 Fe III transport via ABC system periplasm
   ATP [cytosol] + H2O [cytosol] + Salmochelin-S4-Fe-III [periplasm] => ADP [cytosol] + H+ [cytosol] + Phosphate [cytosol] + Salmochelin-S4-Fe-III [cytosol]
   Genes: WP_055123128.1 and WP_055123129.1 and WP_055123138.1 and WP_055123139.1

14. Salmochelin S4 Fe III reduction Fe III unloading
   Reduced FMN + 2 Salmochelin-S4-Fe-III => 2 Fe2+ + FMN + 2 H+ + 2 Salmochelin-S4  (cytosol)

15. Salmochelin S4 transport secretion periplasm
   H+ [periplasm] + Salmochelin-S4 [periplasm] => H+ [cytosol] + Salmochelin-S4 [extracellular space]

16. Cobalt (Co+2) transport out via proton antiport (periplasm)
   Co2+ [cytosol] + H+ [periplasm] => H+ [cytosol] + Co2+ [periplasm]
   Genes: WP_055122977.1

17. Cobalt transport in via permease (no H+)
   Co2+ [periplasm] => Co2+ [cytosol]

18. Potassium ABC transporter (periplasm), EC 3.6.3.12
   ATP [cytosol] + H2O [cytosol] + Potassium [periplasm] => ADP [cytosol] + H+ [cytosol] + Potassium [cytosol] + Phosphate [cytosol]
   Genes: WP_055123175.1 and WP_055123176.1 and WP_055123177.1

19. Potassium transport out via proton antiport (periplasm)
   Potassium [cytosol] + H+ [periplasm] => H+ [cytosol] + Potassium [periplasm]
   Genes: WP_055121312.1

20. Potassium transport in via proton symport (periplasm)
   H+ [periplasm] + Potassium [periplasm] => H+ [cytosol] + Potassium [cytosol]
   Genes: WP_055122113.1

21. Nickle (Ni+2) transport out via proton antiport (periplasm)
   Nickel [cytosol] + H+ [periplasm] => H+ [cytosol] + Nickel [periplasm]
   Genes: WP_055122977.1

22. Nickel (+2) transport in via permease (no H+)
   Nickel [periplasm] => Nickel [cytosol]

23. Zinc (Zn+2) transport out via proton antiport (periplasm)
   Zinc [cytosol] + H+ [periplasm] => H+ [cytosol] + Zinc [periplasm]
   Genes: WP_055122977.1

24. Zinc transport in via permease (no H+)
   Zinc [periplasm] => Zinc [cytosol]